Organism: Thioclava pacifica DSM 10166. Proteins placed by automatic annotation (unreviewed entries).

Sub-pathway: glycine from L-serine
Step 1 of 1: glycine hydroxymethyltransferase (EC 2.1.2.1). Genes: glyA (TP2_14875, A0A074J3F3)
  (6R)-5,10-methylene-5,6,7,8-tetrahydrofolate + glycine + H2O = (6S)-5,6,7,8-tetrahydrofolate + L-serine [RHEA:15481]

Pathway: glycine biosynthesis (amino-acid biosynthesis) in Thioclava pacifica DSM 10166.
